# Protein biosynthesis > organelle machinery > plastidial ribosome biogenesis > small ribosomal subunit proteome > component bS1c

Organism: Manihot esculenta
Source: MapMan bin assignment (MapMan store resource 540)

Genes assigned to this bin (1):
- LOC110602105 (30S ribosomal protein S1, chloroplastic)

Identifier: 17.6.2.3.1
Parent bin: Protein biosynthesis > organelle machinery > plastidial ribosome biogenesis > small ribosomal subunit proteome
